Benzoate degradation - Aneurinibacillus uraniidurans
KEGG pathway aud00362
Organism: Aneurinibacillus uraniidurans (Prokaryotes > Bacteria > Bacilli > Aneurinibacillus)
Projected from a reference pathway through KEGG orthologs, so not all of it need apply to this organism.
Only part of this genome's gene assignments is listed here.
Class: Metabolism > Xenobiotics biodegradation and metabolism

Reactions
* 4-Hydroxy-2-oxopentanoate => Acetaldehyde + Pyruvate. Acetaldehyde + Pyruvate <=> 4-Hydroxy-2-oxopentanoate (R00750, EC 4.1.3.39). Catalysed by 4-hydroxy 2-oxovalerate aldolase: dmpG (PO771_09005).
* 3-Hydroxypimeloyl-CoA => 3-Oxopimeloyl-CoA. 3-Hydroxypimeloyl-CoA + NAD+ <=> 3-Oxopimeloyl-CoA + NADH + H+ (R05305, EC 1.1.1.35). Catalysed by 3-hydroxyacyl-CoA dehydrogenase: PO771_08030.
* Crotonoyl-CoA => (S)-3-Hydroxybutanoyl-CoA. (S)-3-Hydroxybutanoyl-CoA <=> Crotonoyl-CoA + H2O (R03026, EC 4.2.1.17). Catalysed by enoyl-CoA hydratase: PO771_03615.
* Acetoacetyl-CoA => Acetyl-CoA. 2 Acetyl-CoA <=> CoA + Acetoacetyl-CoA (R00238, EC 2.3.1.9). Catalysed by acetyl-CoA C-acetyltransferase: PO771_00935.
* Glutaryl-CoA => Glutaconyl-1-CoA. Glutaryl-CoA + Acceptor <=> Glutaconyl-1-CoA + Reduced acceptor (R05579, EC 1.3.99.32). Catalysed by glutaryl-CoA dehydrogenase (non-decarboxylating): PO771_15080.
